EMBL GEMs Leptonema illini DSM 21528: Membrane Lipid Metabolism
Organism: Leptonema illini DSM 21528
53 reactions and 21 genes.
The model file names no subsystems; reactions are grouped by the subsystem or pathway that their identifiers have in BiGG, VMH, KEGG or MetaCyc, so a group may be only a fragment of its pathway.

1. Acyl-CoA dehydrogenase (butanoyl-CoA) (ACOAD1f), EC 1.3.99.3
   Butanoyl-CoA + FAD <=> Crotonoyl-CoA + FADH2  (cytosol)
   Genes: WP_002772298.1 or WP_002772660.1 or WP_002773836.1 or WP_040919145.1

2. 3-hydroxyacyl-CoA dehydratase (3-hydroxybutanoyl-CoA) (ECOAH1), EC 4.2.1.55
   (S)-3-Hydroxybutanoyl-CoA <=> Crotonoyl-CoA + H2O  (cytosol)
   Genes: WP_002769999.1 or WP_002772478.1 or WP_002773988.1 or WP_002774265.1 or WP_040918231.1

3. Acyl-CoA dehydrogenase (hexanoyl-CoA) (ACOAD2f), EC 1.3.99.3
   FAD + Hexanoyl-CoA (n-C6:0CoA) <=> FADH2 + Trans-Hex-2-enoyl-CoA  (cytosol)
   Genes: WP_002772298.1 or WP_002772660.1 or WP_002773836.1 or WP_040919145.1

4. 3-hydroxyacyl-CoA dehydratase (3-hydroxyhexanoyl-CoA) (ECOAH2), EC 4.2.1.74
   (S)-3-Hydroxyhexanoyl-CoA <=> H2O + Trans-Hex-2-enoyl-CoA  (cytosol)
   Genes: WP_002769999.1 or WP_002772478.1 or WP_002773988.1 or WP_002774265.1 or WP_040918231.1

5. Acyl-CoA dehydrogenase (octanoyl-CoA) (ACOAD3f), EC 1.3.99.3
   FAD + Octanoyl-CoA (n-C8:0CoA) <=> FADH2 + Trans-Oct-2-enoyl-CoA  (cytosol)
   Genes: WP_002772660.1 or WP_002773836.1 or WP_040919145.1

6. 3-hydroxyacyl-CoA dehydratase (3-hydroxyoctanoyl-CoA) (ECOAH3), EC 4.2.1.74
   (S)-3-Hydroxyoctanoyl-CoA <=> H2O + Trans-Oct-2-enoyl-CoA  (cytosol)
   Genes: WP_002769999.1 or WP_002772478.1 or WP_002773988.1 or WP_002774265.1 or WP_040918231.1

7. Acyl-CoA dehydrogenase (dodecanoyl-CoA) (ACOAD5f), EC 1.3.99.3
   Dodecanoyl-CoA (n-C12:0CoA) + FAD => Trans-Dodec-2-enoyl-CoA + FADH2  (cytosol)
   Genes: WP_002772660.1 or WP_002773836.1 or WP_040919145.1

8. 3-hydroxyacyl-CoA dehydratase (3-hydroxydodecanoyl-CoA) (ECOAH5), EC 4.2.1.74
   (S)-3-Hydroxydodecanoyl-CoA <=> Trans-Dodec-2-enoyl-CoA + H2O  (cytosol)
   Genes: WP_002769999.1 or WP_002772478.1 or WP_002773988.1 or WP_002774265.1 or WP_040918231.1

9. Acyl-CoA dehydrogenase (tetradecanoyl-CoA) (ACOAD6f), EC 1.3.99.3
   FAD + Tetradecanoyl-CoA (n-C14:0CoA) <=> FADH2 + Trans-Tetradec-2-enoyl-CoA  (cytosol)
   Genes: WP_002772660.1 or WP_002773836.1 or WP_040919145.1

10. 3-cis-2-trans-enoyl-CoA isomerase (CTECOAI6), EC 5.3.3.8
   Tetradecenoyl-CoA (n-C14:1CoA) <=> Trans-Tetradec-2-enoyl-CoA  (cytosol)
   Genes: WP_002769999.1 or WP_002772478.1 or WP_002773988.1 or WP_002774265.1 or WP_040918231.1 or WP_086004578.1

11. 3-hydroxyacyl-CoA dehydratase (3-hydroxytetradecanoyl-CoA) (ECOAH6), EC 4.2.1.74
   (S)-3-Hydroxytetradecanoyl-CoA <=> H2O + Trans-Tetradec-2-enoyl-CoA  (cytosol)
   Genes: WP_002769999.1 or WP_002772478.1 or WP_002773988.1 or WP_002774265.1 or WP_040918231.1

12. Acyl-CoA dehydrogenase (octadecanoyl-CoA) (ACOAD8f)
   FAD + Stearoyl-CoA (n-C18:0CoA) <=> FADH2 + Trans-Octadec-2-enoyl-CoA  (cytosol)
   Genes: WP_002772660.1 or WP_002773836.1 or WP_040919145.1

13. 3-cis-2-trans-enoyl-CoA isomerase (CTECOAI8), EC 5.3.3.8
   Octadecenoyl-CoA (n-C18:1CoA) <=> Trans-Octadec-2-enoyl-CoA  (cytosol)
   Genes: WP_002769999.1 or WP_002772478.1 or WP_002773988.1 or WP_002774265.1 or WP_040918231.1 or WP_086004578.1

14. 3-hydroxyacyl-CoA dehydratase (3-hydroxyoctadecanoyl-CoA) (ECOAH8), EC 4.2.1.134
   (S)-3-Hydroxyoctadecanoyl-CoA <=> H2O + Trans-Octadec-2-enoyl-CoA  (cytosol)
   Genes: WP_002769999.1 or WP_002772478.1 or WP_002773988.1 or WP_002774265.1 or WP_040918231.1

15. 3-cis-2-trans-enoyl-CoA isomerase (CTECOAI7), EC 5.3.3.8
   Hexadecenoyl-CoA (n-C16:1CoA) <=> Trans-Hexadec-2-enoyl-CoA  (cytosol)
   Genes: WP_002769999.1 or WP_002772478.1 or WP_002773988.1 or WP_002774265.1 or WP_040918231.1 or WP_086004578.1

16. Acyl-CoA dehydrogenase (hexadecanoyl-CoA) (ACOAD7f), EC 1.3.99.3
   FAD + Palmitoyl-CoA (n-C16:0CoA) <=> FADH2 + Trans-Hexadec-2-enoyl-CoA  (cytosol)
   Genes: WP_002772660.1 or WP_002773836.1 or WP_040919145.1

17. 3-hydroxyacyl-CoA dehydratase (3-hydroxyhexadecanoyl-CoA) (ECOAH7), EC 4.2.1.74
   (S)-3-Hydroxyhexadecanoyl-CoA <=> H2O + Trans-Hexadec-2-enoyl-CoA  (cytosol)
   Genes: WP_002769999.1 or WP_002772478.1 or WP_002773988.1 or WP_002774265.1 or WP_040918231.1

18. 3-hydroxyacyl-CoA dehydrogenase (acetoacetyl-CoA) (HACD1i), EC 1.1.1.35
   (S)-3-Hydroxybutanoyl-CoA + NAD+ => Acetoacetyl-CoA + H+ + NADH  (cytosol)
   Genes: WP_040918231.1 or WP_086004578.1

19. Acetyl-CoA C-acetyltransferase (ACACT1r), EC 2.3.1.9
   2 Acetyl-CoA <=> Acetoacetyl-CoA + CoA  (cytosol)
   Genes: WP_002771685.1 or WP_002774022.1 or WP_002774113.1 or WP_002775164.1

20. 3-hydroxyacyl-CoA dehydrogenase (3-oxooctadecanoyl-CoA) (HACD8i), EC 1.1.1.35
   (S)-3-Hydroxyoctadecanoyl-CoA + NAD+ => 3-Oxooctadecanoyl-CoA + H+ + NADH  (cytosol)
   Genes: WP_040918231.1 or WP_086004578.1

21. Acetyl-CoA acyltransferase (hexadecanoyl-CoA), (r) (ACACT8r)
   3-Oxooctadecanoyl-CoA + CoA <=> Acetyl-CoA + Palmitoyl-CoA (n-C16:0CoA)  (cytosol)
   Genes: WP_002774022.1 or WP_002775164.1

22. Acetyl-CoA C-acyltransferase (butanoyl-CoA) (r) (ACACT2r), EC 2.3.1.9
   Acetyl-CoA + Butanoyl-CoA <=> 3-Oxohexanoyl-CoA + CoA  (cytosol)
   Genes: WP_002774022.1 or WP_002775164.1

23. 3-hydroxyacyl-CoA dehydrogenase (3-oxohexanoyl-CoA) (HACD2), EC 1.1.1.35
   3-Oxohexanoyl-CoA + H+ + NADH <=> (S)-3-Hydroxyhexanoyl-CoA + NAD+  (cytosol)
   Genes: WP_002772847.1

24. 3-hydroxyacyl-CoA dehydrogenase (3-oxohexanoyl-CoA) (HACD2i), EC 1.1.1.35
   (S)-3-Hydroxyhexanoyl-CoA + NAD+ => 3-Oxohexanoyl-CoA + H+ + NADH  (cytosol)
   Genes: WP_040918231.1 or WP_086004578.1

25. Acetyl-CoA C-acyltransferase (hexanoyl-CoA) (r) (ACACT3r), EC 2.3.1.9
   Acetyl-CoA + Hexanoyl-CoA (n-C6:0CoA) <=> 3-Oxooctanoyl-CoA + CoA  (cytosol)
   Genes: WP_002774022.1 or WP_002775164.1

26. 3-hydroxyacyl-CoA dehydrogenase (3-oxooctanoyl-CoA) (HACD3), EC 1.1.1.35
   3-Oxooctanoyl-CoA + H+ + NADH <=> (S)-3-Hydroxyoctanoyl-CoA + NAD+  (cytosol)
   Genes: WP_002772847.1

27. 3-hydroxyacyl-CoA dehydrogenase (3-oxooctanoyl-CoA) (HACD3i), EC 1.1.1.35
   (S)-3-Hydroxyoctanoyl-CoA + NAD+ => 3-Oxooctanoyl-CoA + H+ + NADH  (cytosol)
   Genes: WP_040918231.1 or WP_086004578.1

28. Acetyl-CoA C-acyltransferase (octanoyl-CoA) (r) (ACACT4r), EC 2.3.1.9
   Acetyl-CoA + Octanoyl-CoA (n-C8:0CoA) <=> 3-Oxodecanoyl-CoA + CoA  (cytosol)
   Genes: WP_002774022.1 or WP_002775164.1

29. 3-hydroxyacyl-CoA dehydrogenase (3-oxodecanoyl-CoA) (HACD4), EC 1.1.1.35
   3-Oxodecanoyl-CoA + H+ + NADH <=> (S)-3-Hydroxydecanoyl-CoA + NAD+  (cytosol)
   Genes: WP_002772847.1

30. 3-hydroxyacyl-CoA dehydratase (3-hydroxydecanoyl-CoA) (ECOAH4), EC 4.2.1.74
   (S)-3-Hydroxydecanoyl-CoA <=> Trans-Dec-2-enoyl-CoA + H2O  (cytosol)
   Genes: WP_002769999.1 or WP_002772478.1 or WP_002773988.1 or WP_002774265.1 or WP_040918231.1

31. Acyl-CoA dehydrogenase (decanoyl-CoA) (ACOAD4f), EC 1.3.99.3
   Decanoyl-CoA (n-C10:0CoA) + FAD <=> Trans-Dec-2-enoyl-CoA + FADH2  (cytosol)
   Genes: WP_002772660.1 or WP_002773836.1 or WP_040919145.1

32. 3-hydroxyacyl-CoA dehydrogenase (3-oxodecanoyl-CoA) (HACD4i), EC 1.1.1.35
   (S)-3-Hydroxydecanoyl-CoA + NAD+ => 3-Oxodecanoyl-CoA + H+ + NADH  (cytosol)
   Genes: WP_040918231.1 or WP_086004578.1

33. Acetyl-CoA C-acyltransferase (dodecanoyl-CoA) (r) (ACACT6r), EC 2.3.1.9
   Acetyl-CoA + Dodecanoyl-CoA (n-C12:0CoA) <=> 3-Oxotetradecanoyl-CoA + CoA  (cytosol)
   Genes: WP_002774022.1 or WP_002775164.1

34. 3-hydroxyacyl-CoA dehydrogenase (3-oxotetradecanoyl-CoA) (HACD6), EC 1.1.1.35
   3-Oxotetradecanoyl-CoA + H+ + NADH <=> (S)-3-Hydroxytetradecanoyl-CoA + NAD+  (cytosol)
   Genes: WP_002772847.1

35. 3-hydroxyacyl-CoA dehydrogenase (3-oxotetradecanoyl-CoA) (HACD6i), EC 1.1.1.35
   (S)-3-Hydroxytetradecanoyl-CoA + NAD+ => 3-Oxotetradecanoyl-CoA + H+ + NADH  (cytosol)
   Genes: WP_040918231.1 or WP_086004578.1

36. Acetyl-CoA C-acyltransferase (tetradecanoyl-CoA) (r) (ACACT7r), EC 2.3.1.9
   Acetyl-CoA + Tetradecanoyl-CoA (n-C14:0CoA) <=> 3-Oxohexadecanoyl-CoA + CoA  (cytosol)
   Genes: WP_002774022.1 or WP_002775164.1

37. 3-hydroxyacyl-CoA dehydrogenase (3-oxohexadecanoyl-CoA) (HACD7), EC 1.1.1.35
   3-Oxohexadecanoyl-CoA + H+ + NADH <=> (S)-3-Hydroxyhexadecanoyl-CoA + NAD+  (cytosol)
   Genes: WP_002772847.1

38. 3-hydroxyacyl-CoA dehydrogenase (3-oxohexadecanoyl-CoA) (HACD7i), EC 1.1.1.35
   (S)-3-Hydroxyhexadecanoyl-CoA + NAD+ => 3-Oxohexadecanoyl-CoA + H+ + NADH  (cytosol)
   Genes: WP_040918231.1 or WP_086004578.1

39. Acetyl-CoA carboxylase (ACCOAC), EC 6.4.1.2
   Acetyl-CoA + ATP + Bicarbonate => ADP + H+ + Malonyl-CoA + Phosphate  (cytosol)

40. Malonyl-CoA-ACP transacylase (MCOATA), EC 2.3.1.86
   Acyl carrier protein + Malonyl-CoA <=> CoA + Malonyl-[acyl-carrier protein]  (cytosol)
   Genes: WP_002770668.1

41. Fatty acid biosynthesis (n-C12:0) (C120SN)
   Acetoacetyl-ACP + 14 H+ + 4 Malonyl-[acyl-carrier protein] + 10 NADPH => 4 Acyl carrier protein + 4 CO2 + Dodecanoyl-ACP (n-C12:0ACP) + 5 H2O + 10 NADP+  (cytosol)
   Genes: (WP_002770659.1 and WP_002770661.1 and WP_002772983.1 and WP_002773064.1) or (WP_002770659.1 and WP_002770665.1 and WP_002772983.1 and WP_002773064.1)

42. Acetyl-CoA ACP transacylase (ACOATA), EC 2.3.1.86
   Acyl carrier protein + Acetyl-CoA <=> Acetyl-ACP + CoA  (cytosol)
   Genes: WP_002770659.1

43. Beta-ketoacyl-ACP synthase (KAS14), EC 2.3.1.86
   Acetyl-ACP + H+ + Malonyl-[acyl-carrier protein] => Acyl carrier protein + Acetoacetyl-ACP + CO2  (cytosol)
   Genes: WP_002770659.1

44. Fatty acid biosynthesis (n-C14:0) (C140SN)
   Acetoacetyl-ACP + 17 H+ + 5 Malonyl-[acyl-carrier protein] + 12 NADPH => 5 Acyl carrier protein + 5 CO2 + 6 H2O + Myristoyl-ACP (n-C14:0ACP) + 12 NADP+  (cytosol)
   Genes: (WP_002770659.1 and WP_002770661.1 and WP_002772983.1 and WP_002773064.1) or (WP_002770659.1 and WP_002770665.1 and WP_002772983.1 and WP_002773064.1)

45. Fatty acid biosynthesis (n-C14:1) (C141SN)
   Acetoacetyl-ACP + 16 H+ + 5 Malonyl-[acyl-carrier protein] + 11 NADPH => 5 Acyl carrier protein + 5 CO2 + 6 H2O + 11 NADP+ + Cis-tetradec-7-enoyl-[acyl-carrier protein] (n-C14:1)  (cytosol)
   Genes: WP_002770659.1 and WP_002770661.1 and WP_002770665.1 and WP_002772983.1 and WP_002773064.1

46. Fatty acid biosynthesis (n-C16:0) (C160SN)
   Acetoacetyl-ACP + 20 H+ + 6 Malonyl-[acyl-carrier protein] + 14 NADPH => 6 Acyl carrier protein + 6 CO2 + 7 H2O + 14 NADP+ + Palmitoyl-ACP (n-C16:0ACP)  (cytosol)
   Genes: (WP_002770659.1 and WP_002770661.1 and WP_002772983.1 and WP_002773064.1) or (WP_002770659.1 and WP_002770665.1 and WP_002772983.1 and WP_002773064.1)

47. Fatty acid biosynthesis (n-C16:1) (C161SN)
   Acetoacetyl-ACP + 19 H+ + 6 Malonyl-[acyl-carrier protein] + 13 NADPH => 6 Acyl carrier protein + 6 CO2 + 7 H2O + Cis-hexadec-9-enoyl-[acyl-carrier protein] (n-C16:1) + 13 NADP+  (cytosol)
   Genes: WP_002770659.1 and WP_002770661.1 and WP_002770665.1 and WP_002772983.1 and WP_002773064.1

48. 3-hydroxy-myristoyl-ACP synthesis (KAS16)
   Dodecanoyl-ACP (n-C12:0ACP) + 2 H+ + Malonyl-[acyl-carrier protein] + NADPH => (R)-3-Hydroxytetradecanoyl-[acyl-carrier protein] + Acyl carrier protein + CO2 + NADP+  (cytosol)
   Genes: WP_002770659.1 and WP_002772983.1

49. Beta-ketoacyl-ACP synthase (2) (KAS15), EC 2.3.1.180
   Acetyl-CoA + H+ + Malonyl-[acyl-carrier protein] => Acetoacetyl-ACP + CO2 + CoA  (cytosol)
   Genes: WP_002770659.1

50. Malonyl-ACP decarboxylase (MACPD), EC 4.1.1.87
   H+ + Malonyl-[acyl-carrier protein] => Acetyl-ACP + CO2  (cytosol)
   Genes: WP_002770659.1

51. Acetyl-CoA C-acyltransferase (decanoyl-CoA) (r) (ACACT5r), EC 2.3.1.9
   3-Oxododecanoyl-CoA + CoA => Acetyl-CoA + Decanoyl-CoA (n-C10:0CoA)  (cytosol)
   Genes: WP_002774022.1 or WP_002775164.1

52. 3-hydroxyacyl-CoA dehydrogenase (3-oxododecanoyl-CoA) (HACD5), EC 1.1.1.35
   3-Oxododecanoyl-CoA + H+ + NADH <=> (S)-3-Hydroxydodecanoyl-CoA + NAD+  (cytosol)
   Genes: WP_002772847.1

53. 3-hydroxyacyl-CoA dehydrogenase (3-oxododecanoyl-CoA) (HACD5i), EC 1.1.1.35
   (S)-3-Hydroxydodecanoyl-CoA + NAD+ => 3-Oxododecanoyl-CoA + H+ + NADH  (cytosol)
   Genes: WP_040918231.1 or WP_086004578.1